Amino acid metabolism > degradation > branched-chain amino acid > leucine
Calamus simplicifolius, MapMan bin assignment (PLAZA 5.0)

Identifier: 4.2.7.5
Parent bin: Amino acid metabolism > degradation > branched-chain amino acid
Child terms with annotated genes: Amino acid metabolism > degradation > branched-chain amino acid > leucine > methylcrotonoyl-CoA carboxylase heterodimer (1); Amino acid metabolism > degradation > branched-chain amino acid > leucine > hydroxymethylglutaryl-CoA lyase (4); Amino acid metabolism > degradation > branched-chain amino acid > leucine > methylglutaconyl-CoA hydratase (1)

Amino acid metabolism > degradation > branched-chain amino acid > leucine > methylcrotonoyl-CoA carboxylase heterodimer (1):
CALSI_Maker00016705

Amino acid metabolism > degradation > branched-chain amino acid > leucine > hydroxymethylglutaryl-CoA lyase (4):
CALSI_Maker00002052, CALSI_Maker00017743, CALSI_Maker00004852, CALSI_Maker00050661

Amino acid metabolism > degradation > branched-chain amino acid > leucine > methylglutaconyl-CoA hydratase (1):
CALSI_Maker00046751
